# Vesicle trafficking > Golgi-ER retrograde trafficking > vesicle tethering

Organism: Trifolium pratense
Source: MapMan bin assignment (PLAZA 5.0)

Vesicle trafficking > Golgi-ER retrograde trafficking > vesicle tethering > COG tethering complex (9):
- TPR.G14979
- TPR.G19235
- TPR.G7717
- TPR.G12688
- TPR.G8989
- TPR.G2546
- TPR.G196
- TPR.G20262
- TPR.G4730

Vesicle trafficking > Golgi-ER retrograde trafficking > vesicle tethering > DSL1 tethering complex (7):
TPR.G33633, TPR.G25656, TPR.G23258, TPR.G6822, TPR.G146, TPR.G16532, TPR.G13821

Identifier: 22.2.3
Parent bin: Vesicle trafficking > Golgi-ER retrograde trafficking
Child terms with annotated genes: Vesicle trafficking > Golgi-ER retrograde trafficking > vesicle tethering > COG tethering complex (9); Vesicle trafficking > Golgi-ER retrograde trafficking > vesicle tethering > DSL1 tethering complex (7)
